Amino sugar and nucleotide sugar metabolism - Phytophthora infestans
KEGG pathway pif00520
Organism: Phytophthora infestans (Eukaryotes > Protists > Stramenopiles > Oomycetes)
Derived from the reference map by orthology, which does not show that the pathway is active here.
Class: Metabolism > Glycan biosynthesis and metabolism

## UDP-Glc biosynthesis, Glc => UDP-Glc (module M00549, complete in this genome)
1. alpha-D-Glucose => alpha-D-Glucose 6-phosphate. ATP + alpha-D-Glucose <=> ADP + alpha-D-Glucose 6-phosphate (R01786, EC 2.7.1.2). Catalysed by glucokinase: PITG_06015, PITG_06016, PITG_06019, PITG_06021, PITG_21313.
2. alpha-D-Glucose 6-phosphate <=> D-Glucose 1-phosphate. D-Glucose 1-phosphate <=> alpha-D-Glucose 6-phosphate (R00959, EC 5.4.2.2). Catalysed by phosphoglucomutase: PITG_18414, PITG_19174.
3. D-Glucose 1-phosphate <=> UDP-glucose. UTP + D-Glucose 1-phosphate <=> Diphosphate + UDP-glucose (R00289, EC 2.7.7.64, 2.7.7.9). Catalysed by UTP--glucose-1-phosphate uridylyltransferase: PITG_16359; UDP-sugar pyrophosphorylase: PITG_10315.

## UDP-GlcA/GalA biosynthesis, UDP-Glc => UDP-GlcA => UDP-GalA (module M00999, complete in this genome)
1. UDP-glucose => UDP-glucuronate. UDP-glucose + H2O + 2 NAD+ <=> UDP-glucuronate + 2 NADH + 2 H+ (R00286, EC 1.1.1.22). Catalysed by UDPglucose 6-dehydrogenase: PITG_18375.
2. UDP-glucuronate <=> UDP-D-galacturonate (R01385, EC 5.1.3.6). Catalysed by UDP-glucuronate 4-epimerase: PITG_03960, PITG_03961.

## UDP-GlcNAc biosynthesis, eukaryotes, Fru-6P => UDP-GlcNAc (module M00892, partly present)
1. D-Fructose 6-phosphate => D-Glucosamine 6-phosphate. L-Glutamine + D-Fructose 6-phosphate <=> L-Glutamate + D-Glucosamine 6-phosphate (R00768, EC 2.6.1.16). Catalysed by glutamine---fructose-6-phosphate transaminase (isomerizing): PITG_02122.
2. D-Glucosamine 6-phosphate => N-Acetyl-D-glucosamine 6-phosphate. Reaction R02058. No gene is listed for this step.
3. N-Acetyl-D-glucosamine 6-phosphate <=> N-Acetyl-alpha-D-glucosamine 1-phosphate (R08193, EC 5.4.2.3). Catalysed by phosphoacetylglucosamine mutase: PITG_11767.
4. N-Acetyl-alpha-D-glucosamine 1-phosphate => UDP-N-acetyl-alpha-D-glucosamine. UTP + N-Acetyl-alpha-D-glucosamine 1-phosphate <=> Diphosphate + UDP-N-acetyl-alpha-D-glucosamine (R00416, EC 2.7.7.23). Catalysed by UDP-N-acetylglucosamine/UDP-N-acetylgalactosamine diphosphorylase: PITG_03027.

## GDP-Man biosynthesis, Fru-6P => GDP-Man (module M01000, partly present)
1. D-Fructose 6-phosphate <=> D-Mannose 6-phosphate. D-Mannose 6-phosphate <=> D-Fructose 6-phosphate (R00772, EC 5.3.1.8). Catalysed by mannose-6-phosphate isomerase: PITG_19774.
2. D-Mannose 6-phosphate <=> D-Mannose 1-phosphate. Reaction R01818. No gene is listed for this step.
3. D-Mannose 1-phosphate <=> GDP-mannose. GTP + D-Mannose 1-phosphate <=> Diphosphate + GDP-mannose (R00885, EC 2.7.7.13). Catalysed by mannose-1-phosphate guanylyltransferase: PITG_11097, PITG_14229.

## Further reactions
* N-Acetyl-alpha-D-galactosamine 1-phosphate <=> UDP-N-acetyl-D-galactosamine. UTP + N-Acetyl-alpha-D-galactosamine 1-phosphate <=> Diphosphate + UDP-N-acetyl-D-galactosamine (R10183, EC 2.7.7.83). Catalysed by UDP-N-acetylglucosamine/UDP-N-acetylgalactosamine diphosphorylase: PITG_03027.
* alpha-D-Galactose => alpha-D-Galactose 1-phosphate. ATP + alpha-D-Galactose <=> ADP + alpha-D-Galactose 1-phosphate (R01092, EC 2.7.1.6). Catalysed by galactokinase: PITG_14170.
* beta-L-Arabinose 1-phosphate <=> UDP-L-arabinose. UTP + beta-L-Arabinose 1-phosphate <=> Diphosphate + UDP-L-arabinose (R03077, EC 2.7.7.64). Catalysed by UDP-sugar pyrophosphorylase: PITG_10315.
* D-Glucuronate 1-phosphate <=> UDP-glucuronate. UTP + D-Glucuronate 1-phosphate <=> Diphosphate + UDP-glucuronate (R01381, EC 2.7.7.64). Catalysed by UDP-sugar pyrophosphorylase: PITG_10315.
* UDP-N-acetyl-alpha-D-glucosamine => Chitin. UDP-N-acetyl-alpha-D-glucosamine + Chitin <=> UDP + Chitin (R02335, EC 2.4.1.16). Catalysed by chitin synthase: PITG_02050.
* Chitin => N-Acetyl-D-glucosamine. Chitin + H2O <=> N-Acetyl-D-glucosamine + Chitin (R01206, EC 3.2.1.14). Catalysed by chitinase: PITG_06476; basic endochitinase B: PITG_17945, PITG_17947.
* Chitin => Chitobiose. Chitin + H2O <=> Chitobiose + Chitin (R02334, EC 3.2.1.14). Catalysed by chitinase: PITG_06476; basic endochitinase B: PITG_17945, PITG_17947.
* alpha-D-Glucose 6-phosphate <=> beta-D-Fructose 6-phosphate (R02740, EC 5.3.1.9). Catalysed by glucose-6-phosphate isomerase: PITG_01862.
* alpha-D-Glucose 6-phosphate <=> D-Fructose 6-phosphate (R13199, EC 5.3.1.9). Catalysed by glucose-6-phosphate isomerase: PITG_01862.
* alpha-D-Galactose 1-phosphate <=> UDP-alpha-D-galactose. UTP + alpha-D-Galactose 1-phosphate <=> Diphosphate + UDP-alpha-D-galactose (R00502, EC 2.7.7.64). Catalysed by UDP-sugar pyrophosphorylase: PITG_10315.
* D-Fructose => D-Fructose 6-phosphate. ATP + D-Fructose <=> ADP + D-Fructose 6-phosphate (R00760, EC 2.7.1.4). Catalysed by fructokinase: PITG_20465.
* alpha-D-Xylose 1-phosphate <=> UDP-D-xylose. UTP + alpha-D-Xylose 1-phosphate <=> Diphosphate + UDP-D-xylose (R01471, EC 2.7.7.64). Catalysed by UDP-sugar pyrophosphorylase: PITG_10315.
* N-Acetyl-D-galactosamine => N-Acetyl-alpha-D-galactosamine 1-phosphate. N-Acetyl-D-galactosamine + ATP <=> N-Acetyl-alpha-D-galactosamine 1-phosphate + ADP (R08967, EC 2.7.1.157). Catalysed by N-acetylgalactosamine kinase: PITG_10010.

## Compounds on the reference map, across all species
UDP-glucose; D-Glucose; UDP-N-acetyl-alpha-D-glucosamine; UDP-alpha-D-galactose; D-Fructose 6-phosphate; D-Fructose; GDP-mannose; D-Glucose 1-phosphate; N-Acetyl-D-glucosamine; D-Mannose; UDP-glucuronate; D-Xylose; UDP-D-xylose; D-Glucuronate; UDP-N-acetyl-D-galactosamine; D-Arabinose; L-Arabinose; alpha-D-Glucose; D-Mannose 6-phosphate; GDP-L-fucose; D-Glucosamine; D-Galacturonate; D-Glucosamine 6-phosphate; N-Acetyl-D-glucosamine 6-phosphate; GDP-glucose; alpha-D-Galactose 1-phosphate; Chitin; ADP-glucose; CDP-glucose; UDP-D-galacturonate; D-Mannose 1-phosphate; N-Acetyl-D-mannosamine; alpha-D-Glucose 6-phosphate; Pectin; Chitosan; dTDP-glucose; UDP-L-arabinose; GDP-D-mannuronate; alpha-D-Galactose; L-Fucose; UDP-N-acetylmuramate; N-Acetyl-D-galactosamine; UDP-N-acetyl-D-mannosamine; UDP-apiose; Chitobiose; D-Galactosamine; GDP-L-galactose; 1,4-beta-D-Xylan; Arabinan; N-Acetylmuramate; L-Fucose 1-phosphate; UDP-alpha-D-galactofuranose; alpha-D-Xylose 1-phosphate; beta-L-Arabinose 1-phosphate; 1-Phospho-alpha-D-galacturonate; N-Acetyl-D-mannosamine 6-phosphate; N-Acetyl-alpha-D-glucosamine 1-phosphate; UDP-N-acetyl-3-(1-carboxyvinyl)-D-glucosamine; D-Glucuronate 1-phosphate; D-Glucosaminide; alpha-D-Glucosamine 1-phosphate; N-Acetyl-D-galactosamine 6-phosphate; D-Galactosamine 6-phosphate; UDP-6-sulfoquinovose; GDP-L-gulose; alpha-D-Arabinopyranose 1-phosphate; N-Acetylmuramic acid 6-phosphate; GDP-D-arabinopyranose; N-Acetyl-alpha-D-galactosamine 1-phosphate; UDP-L-arabinofuranose; 1,6-Anhydro-N-acetyl-beta-muramate; N-Acetylmuramic acid alpha-1-phosphate; alpha-D-Galactosamine 1-phosphate

## Modules complete in this genome
* UDP-Glc biosynthesis, Glc => UDP-Glc (M00549)
* UDP-GlcA/GalA biosynthesis, UDP-Glc => UDP-GlcA => UDP-GalA (M00999)

## Related pathways
* Glycolysis / Gluconeogenesis; Pentose and glucuronate interconversions; Fructose and mannose metabolism; Galactose metabolism; Ascorbate and aldarate metabolism; Starch and sucrose metabolism; N-Glycan biosynthesis; Biosynthesis of various nucleotide sugars
